Pathway: Amino sugar and nucleotide sugar metabolism - Pseudochrobactrum algeriensis
KEGG pathway pscq00520
Organism: Pseudochrobactrum algeriensis (Prokaryotes > Bacteria > Alphaproteobacteria > Pseudochrobactrum)
Genes are placed on KEGG's reference pathway by orthology. The organism may not use every step.
Only part of this genome's gene assignments is listed here.
Class: Metabolism > Glycan biosynthesis and metabolism

## UDP-MurNAc biosynthesis, Fru-6P => UDP-MurNAc (module M00995, complete in this genome)
Step 1: D-Fructose 6-phosphate => D-Glucosamine 6-phosphate. Reaction R00768.
Step 2: D-Glucosamine 6-phosphate <=> alpha-D-Glucosamine 1-phosphate. Reaction R02060.
Step 3: alpha-D-Glucosamine 1-phosphate => N-Acetyl-alpha-D-glucosamine 1-phosphate. Acetyl-CoA + alpha-D-Glucosamine 1-phosphate <=> CoA + N-Acetyl-alpha-D-glucosamine 1-phosphate (R05332, EC 2.3.1.157). Catalysed by bifunctional UDP-N-acetylglucosamine pyrophosphorylase / glucosamine-1-phosphate N-acetyltransferase: glmU (KHQ08_08480).
Step 4: N-Acetyl-alpha-D-glucosamine 1-phosphate => UDP-N-acetyl-alpha-D-glucosamine. UTP + N-Acetyl-alpha-D-glucosamine 1-phosphate <=> Diphosphate + UDP-N-acetyl-alpha-D-glucosamine (R00416, EC 2.7.7.23). Catalysed by bifunctional UDP-N-acetylglucosamine pyrophosphorylase / glucosamine-1-phosphate N-acetyltransferase: glmU.
Step 5: UDP-N-acetyl-alpha-D-glucosamine => UDP-N-acetyl-3-(1-carboxyvinyl)-D-glucosamine. Phosphoenolpyruvate + UDP-N-acetyl-alpha-D-glucosamine <=> UDP-N-acetyl-3-(1-carboxyvinyl)-D-glucosamine + Orthophosphate (R00660, EC 2.5.1.7). Catalysed by UDP-N-acetylglucosamine 1-carboxyvinyltransferase: murA (KHQ08_00115).
Step 6: UDP-N-acetyl-3-(1-carboxyvinyl)-D-glucosamine => UDP-N-acetylmuramate. UDP-N-acetylmuramate + NAD+ <=> UDP-N-acetyl-3-(1-carboxyvinyl)-D-glucosamine + NADH + H+ (R03191, EC 1.3.1.98). Catalysed by UDP-N-acetylmuramate dehydrogenase: murB (KHQ08_11855). Alternatively: UDP-N-acetylmuramate + NADP+ <=> UDP-N-acetyl-3-(1-carboxyvinyl)-D-glucosamine + NADPH + H+ (R03192, EC 1.3.1.98). Catalysed by UDP-N-acetylmuramate dehydrogenase: murB.

## UDP-Glc biosynthesis, Glc => UDP-Glc (module M00549, complete in this genome)
Step 1: alpha-D-Glucose => alpha-D-Glucose 6-phosphate. ATP + alpha-D-Glucose <=> ADP + alpha-D-Glucose 6-phosphate (R01786, EC 2.7.1.2). Catalysed by glucokinase: KHQ08_13930.
Step 2: alpha-D-Glucose 6-phosphate <=> D-Glucose 1-phosphate. D-Glucose 1-phosphate <=> alpha-D-Glucose 6-phosphate (R00959, EC 5.4.2.2). Catalysed by phosphoglucomutase: KHQ08_02230; phosphomannomutase / phosphoglucomutase: KHQ08_02870.
Step 3: D-Glucose 1-phosphate <=> UDP-glucose. UTP + D-Glucose 1-phosphate <=> Diphosphate + UDP-glucose (R00289, EC 2.7.7.9). Catalysed by UTP--glucose-1-phosphate uridylyltransferase: galU (KHQ08_13240).

## UDP-Xyl/L-Ara biosynthesis, UDP-Glc => UDP-Xyl => UDP-L-Ala (module M00997, complete in this genome)
Step 1: UDP-glucose => UDP-glucuronate. UDP-glucose + H2O + 2 NAD+ <=> UDP-glucuronate + 2 NADH + 2 H+ (R00286, EC 1.1.1.22). Catalysed by UDPglucose 6-dehydrogenase: KHQ08_03935.
Step 2: UDP-glucuronate => UDP-D-xylose. UDP-glucuronate <=> UDP-D-xylose + CO2 (R01384, EC 4.1.1.35). Catalysed by UDP-glucuronate decarboxylase: KHQ08_03920.
Step 3: UDP-D-xylose <=> UDP-L-arabinose. UDP-L-arabinose <=> UDP-D-xylose (R01473, EC 5.1.3.5). Catalysed by UDP-arabinose 4-epimerase: galE (KHQ08_03925).

## Further reactions
* N-Acetylmuramate => N-Acetylmuramic acid alpha-1-phosphate. N-Acetylmuramate + ATP <=> N-Acetylmuramic acid alpha-1-phosphate + ADP (R11024, EC 2.7.1.221). Catalysed by N-acetylmuramate 1-kinase: tsaE (KHQ08_17305).
* D-Mannose 6-phosphate <=> D-Mannose 1-phosphate (R01818, EC 5.4.2.8). Catalysed by phosphomannomutase / phosphoglucomutase: KHQ08_02870.
* UDP-glucose <=> UDP-alpha-D-galactose (R00291, EC 5.1.3.2). Catalysed by UDP-glucose 4-epimerase: galE (KHQ08_09245), galE (KHQ08_17930).
* N-Acetyl-D-glucosamine => N-Acetyl-alpha-D-glucosamine 1-phosphate. N-Acetyl-D-glucosamine + ATP <=> N-Acetyl-alpha-D-glucosamine 1-phosphate + ADP (R08968, EC 2.7.1.162, 2.7.1.-). Catalysed by N-acetylmuramate 1-kinase: tsaE.
* D-Glucosamine => D-Glucosamine 6-phosphate. ATP + D-Glucosamine <=> ADP + D-Glucosamine 6-phosphate (R01961, EC 2.7.1.8). Catalysed by glucosamine kinase: KHQ08_09900.
* Chitobiose => N-Acetyl-D-glucosamine. Chitobiose + H2O <=> 2 N-Acetyl-D-glucosamine (R00022, EC 3.2.1.52). Catalysed by beta-N-acetylhexosaminidase: nagZ (KHQ08_10600).
* alpha-D-Glucose 6-phosphate <=> beta-D-Fructose 6-phosphate (R02740, EC 5.3.1.9). Catalysed by glucose-6-phosphate isomerase: pgi (KHQ08_03025).
* alpha-D-Glucose 6-phosphate <=> D-Fructose 6-phosphate (R13199, EC 5.3.1.9). Catalysed by glucose-6-phosphate isomerase: pgi.
* D-Glucose 1-phosphate => dTDP-glucose. dTTP + D-Glucose 1-phosphate <=> Diphosphate + dTDP-glucose (R02328, EC 2.7.7.24). Catalysed by glucose-1-phosphate thymidylyltransferase: rfbA (KHQ08_17920).
* D-Mannose => D-Mannose 6-phosphate. Protein N(pi)-phospho-L-histidine + D-Mannose <=> Protein histidine + D-Mannose 6-phosphate (R02630, EC 2.7.1.191). Catalysed by mannose PTS system EIIA component: KHQ08_17285.
* D-Fructose => D-Fructose 6-phosphate. ATP + D-Fructose <=> ADP + D-Fructose 6-phosphate (R00760, EC 2.7.1.4). Catalysed by fructokinase: KHQ08_02440.

## Modules complete in this genome
* UDP-Glc biosynthesis, Glc => UDP-Glc (M00549)
* UDP-GlcNAc biosynthesis, prokaryotes, Fru-6P => UDP-GlcNAc (M00909)
* UDP-MurNAc biosynthesis, Fru-6P => UDP-MurNAc (M00995)
* UDP-Xyl/L-Ara biosynthesis, UDP-Glc => UDP-Xyl => UDP-L-Ala (M00997)
